Photosynthesis > photophosphorylation > photosystem I > assembly and maintenance > HCF101 protein
Ostreococcus lucimarinus, MapMan bin assignment (Mercator4 X4, Ensembl Plants 39)

Identifier: 1.1.4.3.1
Parent bin: Photosynthesis > photophosphorylation > photosystem I > assembly and maintenance

Genes assigned to this bin (1):
- OSTLU_37610 (predicted protein)
